Myo-inositol degradation into D-glucuronate in Hyalella azteca

Class: Polyol metabolism. Proteins placed by automatic annotation (unreviewed entries).

Sub-pathway: D-glucuronate from myo-inositol
Step 1 of 1: inositol oxygenase (EC 1.13.99.1). Genes: LOC108669858 (A0A8B7NGM5)
  myo-inositol + O2 = D-glucuronate + H2O + H(+) [RHEA:23696]
